One subsystem of 2584944.3 (emmamglass/ProbioticsAndWomensHealth), a genome-scale metabolic model of Sutterella faecalis: 4 reactions and 11 genes.
The model file names no subsystems; reactions are grouped by the subsystem or pathway that their identifiers have in BiGG, VMH, KEGG or MetaCyc, so a group may be only a fragment of its pathway.
Identifiers like sutk:FG381_11185 are KEGG genes, often of other species, which seem to stand in for this genome's matching genes.

- 2 H2O + NH3 + 6 Cytochrome c3+ <=> Nitrite + 7 H+ + 6 Cytochrome c2+ in the cytosol. ammonia:ferricytochrome-c oxidoreductase (EC 1.7.2.2), encoded by sutk:FG381_11185 or dds:Ddes_0082 or tjr:TherJR_0233 or prag:EKN56_20175.
- Ethylnitronate + O2 + H+ + FMNH2 <=> H2O + FMN + Acetaldehyde + Nitrite in the cytosol. ethylnitronate:oxygen 2-oxidoreductase (nitrite-forming) (EC 1.13.12.16), encoded by sutk:FG381_06820 or sutk:FG381_12180.
- Carbamate + ATP <=> ADP + Carbamoylphosphate in the cytosol. ATP:carbamate phosphotransferase (EC 2.7.2.2), encoded by haxi:HAALTHF_04080n or sutk:FG381_02615 or sutk:FG381_02620 or sutk:FG381_03615.
- N2 + 16 H2O + 16 ATP + 8 Reducedferredoxin <=> 16 ADP + 16 Phosphate + 2 NH3 + 6 H+ + 8 Oxidizedferredoxin + H2 in the cytosol. reduced ferredoxin:dinitrogen oxidoreductase (ATP-hydrolysing) (EC 1.18.6.1), encoded by pste:PSTEL_06670.

Subsystem: Nitrogen metabolism